Carbon fixation in photosynthetic organisms - Bordetella hinzii
KEGG pathway bhz00710
Organism: Bordetella hinzii (Prokaryotes > Bacteria > Betaproteobacteria > Bordetella)
Genes are placed on KEGG's reference pathway by orthology. The organism may not use every step.
Class: Metabolism > Energy metabolism

## CAM (Crassulacean acid metabolism), dark (module M00168, complete in this genome)
1) Phosphoenolpyruvate + CO2 => Oxaloacetate. Orthophosphate + Oxaloacetate <=> H2O + Phosphoenolpyruvate + CO2 (R00345, EC 4.1.1.31). Catalysed by phosphoenolpyruvate carboxylase: ppc (ACR54_00375).
2) Oxaloacetate => (S)-Malate. (S)-Malate + NAD+ <=> Oxaloacetate + NADH + H+ (R00342, EC 1.1.1.37). Catalysed by malate dehydrogenase: mdh (ACR54_03240).

## Reductive pentose phosphate cycle (Calvin cycle) (module M00165, partly present)
1) CO2 + D-Ribulose 1,5-bisphosphate => 3-Phospho-D-glycerate. Reaction R00024. No gene is listed for this step.
2) 3-Phospho-D-glycerate => 3-Phospho-D-glyceroyl phosphate. ATP + 3-Phospho-D-glycerate <=> ADP + 3-Phospho-D-glyceroyl phosphate (R01512, EC 2.7.2.3). Catalysed by phosphoglycerate kinase: pgk (ACR54_01498).
3) 3-Phospho-D-glyceroyl phosphate => D-Glyceraldehyde 3-phosphate. D-Glyceraldehyde 3-phosphate + Orthophosphate + NAD+ <=> 3-Phospho-D-glyceroyl phosphate + NADH + H+ (R01061, EC 1.2.1.12). Catalysed by glyceraldehyde 3-phosphate dehydrogenase (phosphorylating): gap (ACR54_01497).
4) D-Glyceraldehyde 3-phosphate <=> Glycerone phosphate (R01015, EC 5.3.1.1). Catalysed by triosephosphate isomerase (TIM): tpiA (ACR54_01101).
5) D-Glyceraldehyde 3-phosphate + Glycerone phosphate => D-Fructose 1,6-bisphosphate. D-Fructose 1,6-bisphosphate <=> Glycerone phosphate + D-Glyceraldehyde 3-phosphate (R01068, EC 4.1.2.13). Catalysed by fructose-bisphosphate aldolase, class II: fda (ACR54_01541).
6) D-Fructose 1,6-bisphosphate => D-Fructose 6-phosphate. D-Fructose 1,6-bisphosphate + H2O <=> D-Fructose 6-phosphate + Orthophosphate (R00762, EC 3.1.3.11). Catalysed by fructose-1,6-bisphosphatase I: fbp (ACR54_02915).
7) D-Fructose 6-phosphate + D-Glyceraldehyde 3-phosphate <=> D-Erythrose 4-phosphate + D-Xylulose 5-phosphate (R01067, EC 2.2.1.1). Catalysed by transketolase: tktA (ACR54_01496), tktB (ACR54_02535), dxs_1 (ACR54_02536).
8) D-Erythrose 4-phosphate + Glycerone phosphate => Sedoheptulose 1,7-bisphosphate. Sedoheptulose 1,7-bisphosphate <=> Glycerone phosphate + D-Erythrose 4-phosphate (R01829, EC 4.1.2.13). Catalysed by fructose-bisphosphate aldolase, class II: fda.
9) From the product of step 7: D-Erythrose 4-phosphate + D-Fructose 6-phosphate => Sedoheptulose 7-phosphate + D-Glyceraldehyde 3-phosphate. Sedoheptulose 7-phosphate + D-Glyceraldehyde 3-phosphate <=> D-Erythrose 4-phosphate + D-Fructose 6-phosphate (R08575, EC 2.2.1.2). Catalysed by transaldolase: tal_1 (ACR54_01576).
10) From the product of step 8: Sedoheptulose 1,7-bisphosphate => Sedoheptulose 7-phosphate. Reaction R01845. No gene is listed for this step.
11) Sedoheptulose 7-phosphate + D-Glyceraldehyde 3-phosphate <=> D-Ribose 5-phosphate + D-Xylulose 5-phosphate (R01641, EC 2.2.1.1). Catalysed by transketolase: tktA, tktB, dxs_1.
12) D-Ribose 5-phosphate <=> D-Ribulose 5-phosphate (R01056, EC 5.3.1.6). Catalysed by ribose 5-phosphate isomerase A: rpiA (ACR54_03009).
13) From the product of step 11: D-Xylulose 5-phosphate => D-Ribulose 5-phosphate. D-Ribulose 5-phosphate <=> D-Xylulose 5-phosphate (R01529, EC 5.1.3.1). Catalysed by ribulose-phosphate 3-epimerase: rpe (ACR54_04342).
14) D-Ribulose 5-phosphate => D-Ribulose 1,5-bisphosphate. Reaction R01523. No gene is listed for this step.

## Further reactions
(S)-Malate <=> Pyruvate + CO2. (S)-Malate + NADP+ <=> Pyruvate + CO2 + NADPH + H+ (R00216, EC 1.1.1.40). Catalysed by malate dehydrogenase (oxaloacetate-decarboxylating)(NADP+): maeB_1 (ACR54_01492), maeB_2 (ACR54_03221), maeB_3 (ACR54_04639).

## Modules complete in this genome
CAM (Crassulacean acid metabolism), dark (M00168)
